Organism: Urbifossiella limnaea. Proteins placed by automatic annotation (unreviewed entries).

Sub-pathway: D-glyceraldehyde 3-phosphate and acetaldehyde from 2-deoxy-alpha-D-ribose 1-phosphate
Step 2 of 2: deoxyribose-phosphate aldolase (EC 4.1.2.4). Genes: deoC2 (ETAA1_40710, A0A517XX65)
  2-deoxy-D-ribose 5-phosphate = D-glyceraldehyde 3-phosphate + acetaldehyde [RHEA:12821]

Pathway: 2-deoxy-D-ribose 1-phosphate degradation (carbohydrate degradation) in Urbifossiella limnaea.
